MapMan bin: Cell division > meiotic recombination > meiotic double strand break initiation > meiotic topoisomerase-VI complex
Species: Lotus japonicus
Database: MapMan bin assignment (MapMan store resource 543)
Identifier: 13.3.2.1
Parent bin: Cell division > meiotic recombination > meiotic double strand break initiation
Child terms with annotated genes: Cell division > meiotic recombination > meiotic double strand break initiation > meiotic topoisomerase-VI complex > component a/SPO11 (1); Cell division > meiotic recombination > meiotic double strand break initiation > meiotic topoisomerase-VI complex > component b/MTOP6b (1); Cell division > meiotic recombination > meiotic double strand break initiation > meiotic topoisomerase-VI complex > accessory component MIDGET (2); Cell division > meiotic recombination > meiotic double strand break initiation > meiotic topoisomerase-VI complex > accessory component RHL1 (1)

Cell division > meiotic recombination > meiotic double strand break initiation > meiotic topoisomerase-VI complex > component a/SPO11 (1):
- lotjagi2g1v0436400

Cell division > meiotic recombination > meiotic double strand break initiation > meiotic topoisomerase-VI complex > component b/MTOP6b (1):
lotjagi2g1v0320900

Cell division > meiotic recombination > meiotic double strand break initiation > meiotic topoisomerase-VI complex > accessory component MIDGET (2):
- lotjagi1g1v0302400
- lotjagi2g1v0438800_lc

Cell division > meiotic recombination > meiotic double strand break initiation > meiotic topoisomerase-VI complex > accessory component RHL1 (1):
- lotjagi2g1v0179500_lc
